Vitamin B6 metabolism - Drosophila pseudoobscura
KEGG pathway dpo00750
Organism: Drosophila pseudoobscura (Eukaryotes > Animals > Insects > Diptera)
The steps and any description are KEGG's general ones. This genome's genes are matched to them by orthology.
Class: Metabolism > Metabolism of cofactors and vitamins

Reactions:
  2-Oxo-3-hydroxy-4-phosphobutanoate <=> O-Phospho-4-hydroxy-L-threonine. O-Phospho-4-hydroxy-L-threonine + 2-Oxoglutarate <=> 2-Oxo-3-hydroxy-4-phosphobutanoate + L-Glutamate (R05085, EC 2.6.1.52). Catalysed by phosphoserine aminotransferase: 4800458.
  Pyridoxine phosphate => Pyridoxal phosphate. Pyridoxine phosphate + Oxygen <=> Hydrogen peroxide + Pyridoxal phosphate (R00278, EC 1.4.3.5). Catalysed by pyridoxamine 5'-phosphate oxidase: 4802984, 4815086, sgll (6897878).
  Pyridoxal => Pyridoxal phosphate. ATP + Pyridoxal <=> ADP + Pyridoxal phosphate (R00174, EC 2.7.1.35). Catalysed by pyridoxine kinase: Pdxk (4814189).
  Pyridoxal phosphate => Pyridoxal. Pyridoxal phosphate + H2O <=> Pyridoxal + Orthophosphate (R00173, EC 3.1.3.74). Catalysed by pyridoxal phosphate phosphatase PHOSPHO2: 4815527, 4815843.
  Pyridoxine <=> Pyridoxal. Pyridoxine + Oxygen <=> Pyridoxal + Hydrogen peroxide (R01711, EC 1.4.3.5). Catalysed by pyridoxamine 5'-phosphate oxidase: 4802984, 4815086, sgll.
  Pyridoxine => Pyridoxine phosphate. ATP + Pyridoxine <=> ADP + Pyridoxine phosphate (R01909, EC 2.7.1.35). Catalysed by pyridoxine kinase: Pdxk.
  Pyridoxine phosphate => Pyridoxine. Pyridoxine + Orthophosphate <=> Pyridoxine phosphate + H2O (R01911, EC 3.1.3.74). Catalysed by pyridoxal phosphate phosphatase PHOSPHO2: 4815527, 4815843.
  Pyridoxamine phosphate => Pyridoxal phosphate. Pyridoxamine phosphate + H2O + Oxygen <=> Pyridoxal phosphate + Ammonia + Hydrogen peroxide (R00277, EC 1.4.3.5). Catalysed by pyridoxamine 5'-phosphate oxidase: 4802984, 4815086, sgll.
  Pyridoxamine <=> Pyridoxal. Pyridoxamine + H2O + Oxygen <=> Pyridoxal + Ammonia + Hydrogen peroxide (R01710, EC 1.4.3.5). Catalysed by pyridoxamine 5'-phosphate oxidase: 4802984, 4815086, sgll.
  Pyridoxamine => Pyridoxamine phosphate. ATP + Pyridoxamine <=> ADP + Pyridoxamine phosphate (R02493, EC 2.7.1.35). Catalysed by pyridoxine kinase: Pdxk.
  Pyridoxamine phosphate => Pyridoxamine. Pyridoxamine + Orthophosphate <=> Pyridoxamine phosphate + H2O (R02494, EC 3.1.3.74). Catalysed by pyridoxal phosphate phosphatase PHOSPHO2: 4815527, 4815843.
